L-threonine degradation via oxydo-reductase pathway in Galbibacter orientalis DSM 19592

Class: Amino-acid degradation. Proteins placed by automatic annotation (unreviewed entries).

Sub-pathway: glycine from L-threonine
Step 2 of 2: glycine C-acetyltransferase (EC 2.3.1.29). Genes: kbl (JoomaDRAFT_1126, I3C3F2)
  glycine + acetyl-CoA = (2S)-2-amino-3-oxobutanoate + CoA [RHEA:20736]
